Protein lipoylation via exogenous pathway in Globicatella sulfidifaciens DSM 15739

Class: Protein modification. Proteins placed by automatic annotation (unreviewed entries).

Sub-pathway: protein N(6)-(lipoyl)lysine from lipoate
Step 1 of 2: lipoate--protein ligase (EC 6.3.1.20). Genes: SAMN02746011_01487 (A0A1T4MNQ2)
  L-lysyl-[lipoyl-carrier protein] + (R)-lipoate + ATP = N(6)-[(R)-lipoyl]-L-lysyl-[lipoyl-carrier protein] + AMP + diphosphate + H(+) [RHEA:49288]
